L-serine biosynthesis in Elsinoe batatas

Class: Amino-acid biosynthesis. Proteins placed by automatic annotation (unreviewed entries).

Sub-pathway: L-serine from 3-phospho-D-glycerate
Step 1 of 3: phosphoglycerate dehydrogenase (EC 1.1.1.95). Genes: KVT40_007219 (A0A8K0PFN3)
  (2R)-3-phosphoglycerate + NAD(+) = 3-phosphooxypyruvate + NADH + H(+) [RHEA:12641]
Step 1 of 3: phosphoglycerate dehydrogenase (EC 1.1.1.95); 2-oxoglutarate reductase (EC 1.1.1.399). Genes: KVT40_002368 (A0A8K0PM80)
  (2R)-3-phosphoglycerate + NAD(+) = 3-phosphooxypyruvate + NADH + H(+) [RHEA:12641]
  (R)-2-hydroxyglutarate + NAD(+) = 2-oxoglutarate + NADH + H(+) [RHEA:49612]
Step 2 of 3: phosphoserine transaminase (EC 2.6.1.52). Genes: KVT40_006169 (A0A8K0PFY1)
  O-phospho-L-serine + 2-oxoglutarate = 3-phosphooxypyruvate + L-glutamate [RHEA:14329]
  4-(phosphooxy)-L-threonine + 2-oxoglutarate = (R)-3-hydroxy-2-oxo-4-phosphooxybutanoate + L-glutamate [RHEA:16573]

Not placed at a step:
Other members. Genes: KVT40_007711 (A0A8K0PGJ6)
